Lipid metabolism > lipid droplet-associated activities > lipid droplet biogenesis factor (SEIPIN)
Beta vulgaris subsp. vulgaris, MapMan bin assignment (MapMan store resource 534)

Identifier: 5.8.1
Parent bin: Lipid metabolism > lipid droplet-associated activities

Genes assigned to this bin (2):
- bv3_055320_pmeo
- bv4_075280_jgnp
